Pyridoxal 5'-phosphate biosynthesis

Organism: Ipomoea triloba
Source: Plant Reactome R-ITR-1119594; GO: pyridoxal 5'-phosphate biosynthetic process (GO:0042823)

Inferred computationally, by protein orthology, from the curated rice pathway; names of forms and residue numbers follow that pathway's proteins.

Part of: Cofactor biosyntheses

Steps (the source gives no order):

1. 1-deoxy-D-xylulose-5-phosphate synthase
Reaction: D-glyceraldehyde-3-phosphate + PYR -> 1-deoxy-D-xylulose 5-phosphate + CO2
Compartment: cytosol
Catalyst: 1-deoxy-D-xylulose-5-phosphate synthase, 1-deoxy-D-xylulose-5-phosphate synthase activity (EC 2.2.1.7)
Where:
  D-glyceraldehyde-3-phosphate = glyceraldehyde 3-phosphate
  PYR = pyruvate
  1-deoxy-D-xylulose-5-phosphate synthase = any of Homologues of transketolase (LOC_OS05G33840.1), LOC116005486
  Homologues of transketolase (LOC_OS05G33840.1) = any of LOC116017240, LOC116010426, LOC116028371
Leads on, in another pathway, to: 2-C-methyl-D-erythritol-4-phosphate+NADP+->1-deoxy-D-xylulose 5-phosphate+NADPH (in Methylerythritol phosphate pathway)

2. pyridoxal 5'-phosphate synthase
Reaction: PDXP + O2 -> H2O2 + PXLP
Compartment: cytosol
Catalyst: pyridoxal 5'-phosphate synthase, pyridoxamine phosphate oxidase activity (EC 1.4.3.5)
Where:
  PDXP = pyridoxine 5'-phosphate
  PXLP = pyridoxal 5'-phosphate(2-)
  pyridoxal 5'-phosphate synthase = any of LOC116017077, Homologues of pyridoxamine 5'-phosphate oxidase family protein (LOC_OS02G05500.1), LOC116004442
  Homologues of pyridoxamine 5'-phosphate oxidase family protein (LOC_OS02G05500.1) = any of LOC115995699, LOC116006023

Members (8): LOC115995699, LOC116004442, LOC116005486, LOC116006023, LOC116010426, LOC116017077, LOC116017240, LOC116028371